# MAPK signaling pathway - yeast - Cercospora beticola
KEGG pathway cbet04011
Organism: Cercospora beticola (Eukaryotes > Fungi > Ascomycetes > Dothideomycetes)
Projected from a reference pathway through KEGG orthologs, so not all of it need apply to this organism.
Class: Environmental Information Processing > Signal transduction

Interactions and regulation (reference wiring, genes placed by orthology)
* Key: -> activation, -| inhibition, => induced expression, =| repressed expression, --- binding, -+- dissociation, ..> indirect effect, -/- lost interaction, ... state change.
* CB0940_04961 [CSNK1] -| CB0940_00609 [STE2]; CB0940_09981 [STE3] (phosphorylation)
* CB0940_04583 [NEDD4] -| CB0940_00609 [STE2]; CB0940_09981 [STE3] (ubiquitination)
* CB0940_03571 [RGA1_2] -| CB0940_08370 [CDC42]
* CB0940_08370 [CDC42] -> the complex of CB0940_01359 [PAK1] + CB0940_09712 [CLA4]; CB0940_03138 [BNI1]
* CB0940_04019 [BEM1] --- CB0940_08370 [CDC42]; the complex of CB0940_01359 [PAK1] + CB0940_09712 [CLA4]; CB0940_08341 [CDC24]
* CB0940_08341 [CDC24] -> CB0940_08370 [CDC42]
* CB0940_01359 [PAK1] -> CB0940_01931 [STE11] (phosphorylation)
* CB0940_01931 [STE11] -> CB0940_12087 [STE7] (phosphorylation)
* CB0940_12087 [STE7] -> CB0940_10430 [ERK] (phosphorylation)
* CB0940_10430 [ERK] -> CB0940_03138 [BNI1]; CB0940_09667 [STE12] (phosphorylation)
* CB0940_09667 [STE12] --- CB0940_01534 [MCM1]
* CB0940_02761 [STE50] --- CB0940_01931 [STE11]
* CB0940_06009 [PTP2_3] -| CB0940_10430 [ERK] (dephosphorylation)
* CB0940_01256 [MSG5] -| CB0940_10430 [ERK] (dephosphorylation)
* the complex of CB0940_01240 [GNG] + CB0940_02852 [GNB1] -> the complex of CB0940_01359 [PAK1] + CB0940_09712 [CLA4]
* CB0940_11664 [PDPK1] -> CB0940_07419 [PRKCA] (phosphorylation)
* CB0940_06009 [PTP2_3] -| CB0940_12178 [MAPK7] (dephosphorylation)
* CB0940_12178 [MAPK7] -> CB0940_03886 [RLM1] (phosphorylation)
* CB0940_12178 [MAPK7] -> CB0940_06264 [PAF1]
* CB0940_12178 [MAPK7] -| CB0940_10408 [MIH1] (indirect effect)
* CB0940_10408 [MIH1] -> the complex of CB0940_01058 [CDC28] + CB0940_00889 [CLB2] (dephosphorylation)
* CB0940_06264 [PAF1] => CB0940_05581 [1,3-beta-glucan synthase]
* CB0940_03886 [RLM1] => CB0940_05581 [1,3-beta-glucan synthase]
* CB0940_01256 [MSG5] -| CB0940_12178 [MAPK7] (dephosphorylation)
* CB0940_09663 [WSC] -> CB0940_08087 [ROM1_2]
* CB0940_08087 [ROM1_2] -> CB0940_04917 [RHOA]
* CB0940_04917 [RHOA] -> CB0940_07419 [PRKCA]; CB0940_03138 [BNI1]
* CB0940_00481 [SAC7] -| CB0940_04917 [RHOA]
* CB0940_00258 [MKK1_2] -> CB0940_12178 [MAPK7] (phosphorylation)
* CB0940_08669 [SHO1] -> CB0940_08370 [CDC42]
* CB0940_08669 [SHO1] --- CB0940_01931 [STE11]; CB0940_02761 [STE50]; CB0940_02732 [PBS2]
* CB0940_08370 [CDC42] -> the complex of CB0940_09712 [CLA4] + CB0940_01359 [PAK1]
* CB0940_08370 [CDC42] --- CB0940_02761 [STE50]
* the complex of CB0940_09712 [CLA4] + CB0940_01359 [PAK1] -> CB0940_01931 [STE11] (phosphorylation)
* CB0940_01931 [STE11] -> CB0940_02732 [PBS2] (phosphorylation)
* CB0940_02732 [PBS2] -> CB0940_03192 [P38] (phosphorylation)
* CB0940_03192 [P38] -| CB0940_07860 [SKO1]; CB0940_07339 [PRMT5] (phosphorylation)
* CB0940_07860 [SKO1] -> the complex of CB0940_00420 [SSN6] + CB0940_09451 [TUP1]
* CB0940_07339 [PRMT5] -| CB0940_10179 [SWE1]
* CB0940_10179 [SWE1] -| the complex of CB0940_01058 [CDC28] + CB0940_00889 [CLB2] (phosphorylation)
* CB0940_11883 [OPY2] --- CB0940_02761 [STE50]
* CB0940_05384 [SLN1]/CB0940_07938 [SLN1] -> CB0940_00311 [YPD1] (phosphorylation)
* CB0940_00311 [YPD1] -| CB0940_08708 [SSK1] (phosphorylation)
* CB0940_08708 [SSK1] -> CB0940_00281 [SSK2] (phosphorylation)
* CB0940_00281 [SSK2] -> CB0940_02732 [PBS2] (phosphorylation)
* CB0940_02571 [PTC1] -| CB0940_03192 [P38] (dephosphorylation)
* CB0940_06009 [PTP2_3] -| CB0940_03192 [P38] (dephosphorylation)
* CB0940_08669 [SHO1] -> CB0940_08341 [CDC24]
* CB0940_08370 [CDC42] -> CB0940_01359 [PAK1]; CB0940_11147 [YWHAE]/CB0940_11962 [YWHAE]
* CB0940_11147 [YWHAE]/CB0940_11962 [YWHAE] -> CB0940_01359 [PAK1]
* CB0940_02761 [STE50] -> CB0940_01931 [STE11]
* CB0940_11883 [OPY2] -> CB0940_02761 [STE50]

Genes
* CB0940_00609: hypothetical protein [K11213]
* CB0940_09981: Pheromone a factor receptor [K04627]
* CB0940_04961: Casein kinase I 1 [K02218; EC 2.7.11.1]
* CB0940_04583: putative E3 ubiquitin-protein ligase hulA [K10591; EC 2.3.2.26]
* CB0940_02852: Guanine nucleotide-binding protein subunit beta [K04536]
* CB0940_01240: Guanine nucleotide-binding protein subunit gamma [K07973]
* CB0940_04955: Developmental regulator flbA [K19838]
* CB0940_08341: Rho guanine nucleotide exchange factor scd1 [K11236]
* CB0940_08370: Cell division control protein 42 [K04393]
* CB0940_03571: Rho GTPase-activating protein 15 [K19839]
* CB0940_04019: Protein scd2/ral3 [K11237]
* CB0940_01359: Serine/threonine-protein kinase ste20 [K04409; EC 2.7.11.1]
* CB0940_09712: Serine/threonine-protein kinase CLA4 [K19833; EC 2.7.11.1]
* CB0940_03138: Cytokinesis protein sepA [K11238]
* CB0940_01931: Protein kinase byr2 [K11228; EC 2.7.11.25]
* CB0940_02761: Protein STE50 [K19841]
* CB0940_12087: Dual specificity protein kinase FUZ7 [K11226; EC 2.7.12.2]
* CB0940_10430: Mitogen-activated protein kinase [K04371; EC 2.7.11.24]
* CB0940_06009: Receptor-type tyrosine-protein phosphatase beta [K19806; EC 3.1.3.48]
* CB0940_01256: Tyrosine-protein phosphatase MSG5 [K11240; EC 3.1.3.48]
* CB0940_09667: Transcription factor steA [K11215]
* CB0940_01534: Transcription factor of morphogenesis MCM1 [K12412]
* CB0940_01058: Cyclin-dependent kinase 1 [K04563; EC 2.7.11.22]
* CB0940_09663: putative protein in LEU2 3'region [K11244]
* CB0940_08087: Rho1 guanine nucleotide exchange factor 1 [K19842]
* CB0940_11479: Phosphatidylinositol 4-kinase stt4 [K00888; EC 2.7.1.67]
* CB0940_09615: Phosphatidylinositol 4-phosphate 5-kinase its3 [K00889; EC 2.7.1.68]
* CB0940_04917: GTP-binding protein rhoA [K04513]
* CB0940_00481: Rho-GTPase-activating protein 5 [K19845]
* CB0940_07419: Protein kinase C-like [K02677; EC 2.7.11.13]
* CB0940_11664: Serine/threonine-protein kinase PKH1 [K06276; EC 2.7.11.1]
* CB0940_00258: MAP kinase kinase MKK1/SSP32 [K08294; EC 2.7.12.2]
* CB0940_12178: Mitogen-activated protein kinase spm1 [K04464; EC 2.7.11.24]
* CB0940_03886: Transcription factor RLM1 [K09265]
* CB0940_05581: 1,3-beta-glucan synthase component FKS1 [K00706; EC 2.4.1.34]
* CB0940_06264: RNA polymerase II-associated protein 1 [K15174]
* CB0940_10408: M-phase inducer phosphatase [K02555; EC 3.1.3.48]
* CB0940_00889: G2/mitotic-specific cyclin-B [K23469]
* CB0940_08669: High osmolarity signaling protein sho1 [K11246]
* CB0940_11883: hypothetical protein [K19850]
* CB0940_05384: Two-component system protein B [K11231; EC 2.7.13.3]
* CB0940_07938: Two-component system protein B [K11231; EC 2.7.13.3]
* CB0940_00311: Multistep phosphorelay regulator 1 [K11232]
* CB0940_08708: Oxidative stress response two-component system protein SSK1 [K11233]
* CB0940_00281: MAP kinase kinase kinase wis4 [K11230; EC 2.7.11.25]
* CB0940_02732: MAP kinase kinase PBS2 [K11227; EC 2.7.12.2]
* CB0940_03192: Mitogen-activated protein kinase Hog1 [K04441; EC 2.7.11.24]
* CB0940_02571: Protein phosphatase 2C 1 [K19704; EC 3.1.3.16]
* CB0940_11284: Glycerol-3-phosphate dehydrogenase [NAD(+)] [K00006; EC 1.1.1.8]
* CB0940_04681: Catalase [K03781; EC 1.11.1.6]
* CB0940_07765: Catalase-1 [K03781; EC 1.11.1.6]
* CB0940_08895: Catalase [K03781; EC 1.11.1.6]
* CB0940_10252: Catalase [K03781; EC 1.11.1.6]
* CB0940_07860: Transcription factor atf1 [K09051]
* CB0940_00420: General transcriptional corepressor ssn6 [K06665]
* CB0940_09451: Transcriptional repressor rco-1 [K06666]
* CB0940_07339: Protein arginine N-methyltransferase 5 [K02516; EC 2.1.1.320]
* CB0940_10179: Mitosis inhibitor protein kinase wee1 [K03114; EC 2.7.11.1]
* CB0940_11147: 14-3-3 protein [K06630]
* CB0940_11962: 14-3-3 protein [K06630]
